Pathway: Nitrogen metabolism - Chryseobacterium daecheongense
KEGG pathway cdae00910
Organism: Chryseobacterium daecheongense (Prokaryotes > Bacteria > Bacteroidota > Chryseobacterium)
Projected from a reference pathway through KEGG orthologs, so not all of it need apply to this organism.
Class: Metabolism > Energy metabolism

Denitrification, nitrate => nitrogen (module M00529, partly present)
Step 1: Nitrate <=> Nitrite. Nitrite + Acceptor + H2O <=> Nitrate + Reduced acceptor (R00798, EC 1.7.99.-). Catalysed by assimilatory nitrate reductase catalytic subunit: MUU74_17565.
Step 2: Nitrite => Nitric oxide. Nitric oxide + H2O + Ferricytochrome c <=> Nitrite + Ferrocytochrome c + H+ (R00783, EC 1.7.2.1). Catalysed by nitrite reductase (NO-forming): nirK (MUU74_17495). Alternatively: Nitric oxide + H2O + Oxidized azurin <=> Nitrite + Reduced azurin + H+ (R00785, EC 1.7.2.1). Catalysed by nitrite reductase (NO-forming): nirK.
Step 3: Nitric oxide => Nitrous oxide. 2 Nitric oxide + 2 Ferrocytochrome c + 2 H+ <=> Nitrous oxide + 2 Ferricytochrome c + H2O (R00294, EC 1.7.2.5). Catalysed by nitric oxide reductase subunit C: MUU74_17400; nitric oxide reductase subunit B: MUU74_17470.
Step 4: Nitrous oxide => Nitrogen. Reaction R02804. No gene is listed for this step.

Further reactions
  Ammonia => L-Glutamine. ATP + L-Glutamate + Ammonia <=> ADP + Orthophosphate + L-Glutamine (R00253, EC 6.3.1.2). Catalysed by glutamine synthetase: MUU74_04235.
  L-Glutamate <=> Ammonia. L-Glutamate + NADP+ + H2O <=> 2-Oxoglutarate + Ammonia + NADPH + H+ (R00248, EC 1.4.1.4). Catalysed by glutamate dehydrogenase (NADP+): gdhA (MUU74_04495).
  CO2 => HCO3-. HCO3- + H+ <=> CO2 + H2O (R10092, EC 4.2.1.1). Catalysed by carbonic anhydrase: MUU74_03660, MUU74_03675.

Other genes on the map
  MUU74_17410: MFS transporter [K02575]
  MUU74_17415: MFS transporter [K02575]
